L-lysine biosynthesis via DAP pathway in Hymenobacter oligotrophus

Class: Amino-acid biosynthesis. Proteins placed by automatic annotation (unreviewed entries).

Sub-pathway: (S)-tetrahydrodipicolinate from L-aspartate
Step 1 of 4: aspartate kinase (EC 2.7.2.4). Genes: D3Y59_05575 (A0A3B7QZW7), D3Y59_07195 (A0A3B7R673)
  L-aspartate + ATP = 4-phospho-L-aspartate + ADP [RHEA:23776]
Step 2 of 4: aspartate-semialdehyde dehydrogenase (EC 1.2.1.11). Genes: asd (D3Y59_15705, A0A3B7R3Q5)
  L-aspartate 4-semialdehyde + phosphate + NADP(+) = 4-phospho-L-aspartate + NADPH + H(+) [RHEA:24284]
Step 3 of 4: 4-hydroxy-tetrahydrodipicolinate synthase (EC 4.3.3.7). Genes: dapA (D3Y59_05065, A0A3B7R5I4)
  L-aspartate 4-semialdehyde + pyruvate = (2S,4S)-4-hydroxy-2,3,4,5-tetrahydrodipicolinate + H2O + H(+) [RHEA:34171]

Sub-pathway: DL-2,6-diaminopimelate from LL-2,6-diaminopimelate
Step 1 of 1: diaminopimelate epimerase (EC 5.1.1.7). Genes: dapF (D3Y59_16355, A0A3B7R4Y6)
  (2S,6S)-2,6-diaminopimelate = meso-2,6-diaminopimelate [RHEA:15393]

Sub-pathway: L-lysine from DL-2,6-diaminopimelate
Step 1 of 1: diaminopimelate decarboxylase (EC 4.1.1.20). Genes: lysA (D3Y59_07200, A0A3B7RD40)
  meso-2,6-diaminopimelate + H(+) = L-lysine + CO2 [RHEA:15101]
